L-ascorbate biosynthesis VII (plants, D-galacturonate pathway)

Organism: Volvox carteri
Source: VcarteriCyc enzyme list, placed on PMN pathways by enzyme name (computationally predicted pathway/genome database)

Reactions in order:
1. D-galactopyranuronate <=> aldehydo-D-galacturonate (RXN-14753; spontaneous)
2. aldehydo-D-galacturonate + NADPH + H+ => L-galactonate + NADP+ (EC 1.1.1.365; RXN-11151)
   no enzyme is linked to this step in the database
3. L-galactonate + H+ <=> L-galactono-1,4-lactone + H2O (EC 3.1.1; RXN-11152; location: cytosol, periplasm (sensu Gram-negative Bacteria))
   no enzyme is linked to this step in the database
4. 2 oxidized c-type cytochrome + L-galactono-1,4-lactone => L-ascorbate + 2 reduced c-type cytochrome + 3 H+ (EC 1.3.2.3; GALACTONOLACTONE-DEHYDROGENASE-RXN)
   enzyme: L-galactono-1,4-lactone dehydrogenase, encoded by Vocar.0006s0223

Genes (1): Vocar.0006s0223

Identifier: PWY-8143
Pathway class: Ascorbate Biosynthesis
Expected taxonomic range: Viridiplantae
References: PMID 18460785, 9620799, 12954627, 14976233, 14466265, 13363799, 10517845, 12524550, 20691085, 21984649

Summary (from the reference record of this pathway):
General Background L-ascorbate (ascorbic acid, vitamin C) is a reducing agent and antioxidant biosynthesized by plants, eukaryotic algae, some bacteria and many, but not all vertebrates.L-ascorbate is an essential vitamin in the diet of humans, non-human primates and certain other vertebrates that cannot biosynthesize it. These species rely on mechanisms for efficient uptake and recycling of this vitamin (see pathway ascorbate recycling (cytosolic)). A deficiency of vitamin C leads to the disorder scurvy. L-ascorbate is used in the pharmaceutical industry for the production of vitamin supplements, cosmetics and therapeutic preparations. It is also used in the food, beverage and animal feed industries. Reviewed in [PMID 16516325, 17222174]. In photosynthesizing plants and eukaryotic algae L-ascorbate has roles in metabolism, electron transport, the cell cycle and responses to pathogens and abiotic stress. When coupled with its redox system, the ascorbate/glutathione cycle, L-ascorbate can effectively regulate cellular hydrogen peroxide levels (see pathway ascorbate glutathione cycle) [PMID 18460785]. Interestingly, Cyanobacteriota do not possess any of the known enzymes for ascorbate biosynthesis, and minimize photo-oxidative stress using alternative mechanisms, such as peroxiredoxins, catalases and glutathione peroxidases, suggesting that the use of ascorbate evolved after the endosymbiotic acquisition of a cyanobacterial ancestor by a non-photosynthetic eukaryote [PMID 23109712, 25768426]. Ascorbate Biosynthesis in Plants Four different pathways for the biosynthesis of L-ascorbate have been described in plants. • The first plant pathway was suggested in 1998 by Wheeler et al [PMID 9620799]. The pathway starts from GDP-α-D-mannose and proceeds via the key intermediates L-galactopyranose and L-galactono-1,4-lactone (see L-ascorbate biosynthesis I (L-galactose pathway)). • A second pathway, known as the L-gulose pathway, also starts with GDP-α-D-mannose. However, that pathway proceeds via the key intermediates L-gulopyranose and L-gulono-1,4-lactone [PMID 12954627] (see L-ascorbate biosynthesis II (plants, L-gulose pathway)). • A third pathway was described from Fragaria x ananassa (strawberry). In that pathway L-ascorbate is formed from L-galactono-1,4-lactone, as in the first pathway. However, the pathway starts from D-galacturonate, and proceeds via L-galactonate [PMID 13363799, 12524550]. Tracer and feeding studies have also shown conversion of 6-O-methyl-β-D-galacturonate to L-ascorbate. (see L-ascorbate biosynthesis VII (plants, D-galacturonate pathway)). • A fourth pathway suggested that myo-inositol can also be channeled towards the production of L-ascorbate via EC 1.13.99.1, based on the effect of overexpressing the AT4G26260 gene. According to that proposal, D-glucuronate is reduced to L-gulonate, which is converted to L-ascorbate via L-gulono-1,4-lactone [PMID 14976233] (see L-ascorbate biosynthesis VI (plants, myo-inositol pathway)). About This Pathway Back in 1953 Isherwood et al described conversion of 6-O-methyl-β-D-galacturonate to L-ascorbate in Arabidopsis thaliana [PMID 13036892, 13126085]. Radiotracer [PMID 14466265] and biochemical evidence [PMID 13363799] suggested the enzymatic reduction of derivatives of D-galacturonate to L-galactonate by plant extracts. A 1999 study that looked at the biosynthesis of L-ascorbate in Arabidopsis thaliana by incubation with a range of potential biosynthetic precursors, analogs, and inhibitors confirmed that administration of 6-O-methyl-β-D-galacturonate to cultured cells substantially increases their L-ascorbate content [PMID 10517845]. Additional evidence for the existence of this pathway came with the demonstration that overexpression of EC 1.1.1.365, from Fragaria x ananassa (strawberry) in Arabidopsis thaliana plants results in increased levels of L-ascorbate [PMID 12524550]. This pathway utilizes sugars provided by the breakdown of cell walls to form L-ascorbate. The degradation of pectin releases 6-O-methyl-β-D-galacturonate, which is converted into D-galacturonate by methyl esterase. This is supported by the observation that the high L-ascorbate content found in tomato introgression lines IL124 compared with the parental M82 seems to be due to a higher expression of a pectinesterase and two polygalacturonases [PMID 20691085]. This pathway seems to be active mainly during fruit ripening in some species. In tomato, L-ascorbate synthesis in immature green fruit is enhanced only by the supply of L-galactose, whereas in red ripened fruits by feeding with either L-galactose and D-galacturonate [PMID 21984649].
